Reactions with no subsystem in Dictyota dichotoma (part 9 of 12)
Subsystem of 16bestgem Dictyota dichotoma MALE, a genome-scale metabolic model of Dictyota dichotoma. It holds 1052 reactions and 3317 genes.

765. RXN-18935
   2-arachidonoylglycerol + H2O => glycerol + arachidonate + H+  (cytosol)
   Genes: (D_dichotoma_M_contig2697_9292_1) or (D_dichotoma_M_contig76_18434_1) or (D_dichotoma_M_contig52_15658_1) or (D_dichotoma_M_contig359_12088_1) or (D_dichotoma_M_contig808_18925_1 and D_dichotoma_M_contig144_3216_1)

766. RXN-18936
   AZD1979 + H2O => M1  (cytosol)
   Genes: (D_dichotoma_M_contig2119_6942_1) or (D_dichotoma_M_contig1708_4827_1) or (D_dichotoma_M_contig189_5709_1)

767. RXN-19236
   a [protein]-L-glutamine + serotonin => a [protein] N6-[(5-hydroxy-1H-indol-3-yl)ethyl]-L-glutamine + ammonium  (cytosol)
   Genes: (D_dichotoma_M_contig91_19837_1) or (D_dichotoma_M_contig2122_6970_1) or (D_dichotoma_M_contig169_4706_1)

768. DNA (6-4) photolyase
   a thymine-thymine (6-4) photoproduct in DNA + hν => two adjacent thymidines in DNA  (cytosol)
   Genes: D_dichotoma_M_contig5225_15717_1

769. DNA (6-4) photolyase
   a thymine-cytidine (6-4) photoproduct in DNA + hν => adjacent thymidine-2'-deoxycytidine in DNA  (cytosol)
   Genes: D_dichotoma_M_contig5225_15717_1

770. DNA (6-4) photolyase
   a cytosine-cytosine (6-4) photoproduct in DNA + hν => two adjacent 2'-deoxycytidines in DNA  (cytosol)
   Genes: D_dichotoma_M_contig5225_15717_1

771. RXN-19311
   a 1-lysophosphatidylethanolamine + H2O => a carboxylate + sn-glycero-3-phosphoethanolamine + H+  (cytosol)
   Genes: (D_dichotoma_M_contig1449_3279_1) or (D_dichotoma_M_contig202_6416_1) or (D_dichotoma_M_contig834_19152_1) or (D_dichotoma_M_contig100_83_1)

772. RXN-19312
   a 2-lysophosphatidylethanolamine + H2O => a carboxylate + sn-glycero-3-phosphoethanolamine + H+  (cytosol)
   Genes: (D_dichotoma_M_contig1449_3279_1) or (D_dichotoma_M_contig202_6416_1) or (D_dichotoma_M_contig834_19152_1) or (D_dichotoma_M_contig100_83_1)

773. RXN-19328
   {[4-({1-[5-(4-methoxyphenyl)-1,3,4-oxadiazole-2-carbonyl]azetidin-3-yl}oxy)phenyl]methyl}(methyl)[(3-methyloxetan-3-yl)methyl]amine + H2O => 2-[({[4-({1-[5-(4-methoxyphenyl)-1,3,4-oxadiazole-2-yl}oxy)phenyl]methyl}(methyl)amino)methyl]-2-methylpropane-1,3-diol  (cytosol)
   Genes: (D_dichotoma_M_contig2119_6942_1) or (D_dichotoma_M_contig1708_4827_1) or (D_dichotoma_M_contig189_5709_1)

774. RXN-19335
   2 ATP + 2 cob(II)alamin + a [reduced flavoprotein] => 2 H+ + 2 adenosylcobalamin + 2 triphosphate + an [oxidized flavoprotein]  (cytosol)
   Genes: D_dichotoma_M_contig1419_3076_1

775. RXN-19339
   2 ATP + 2 cob(II)yrinate a,c-diamide + a [reduced flavoprotein] => 2 adenosyl-cob(III)yrinate a,c-diamide + 2 triphosphate + an [oxidized flavoprotein] + 2 H+  (cytosol)
   Genes: D_dichotoma_M_contig1419_3076_1

776. RXN-19352
   1-(4-methoxyphenyl)-N-methyl-N-[(3-methyloxetan-3-yl)methyl]methanamine + H2O => 2-{[(4-methoxybenzyl)(methyl)amino]methyl}-2-methylpropane-1,3-diol  (cytosol)
   Genes: (D_dichotoma_M_contig2119_6942_1) or (D_dichotoma_M_contig1708_4827_1) or (D_dichotoma_M_contig189_5709_1)

777. RXN-19368
   2 ATP + 2 cob(II)alamin-[CblC-CblD complex] + a [reduced flavoprotein] + 2 an apo-["base-off/His-on" B12-enzyme] => 2 a holo-["base-off/His-on" B12-enzyme] + 2 triphosphate + an [oxidized flavoprotein] + 2 a [cyanocobalamin reductase CblC] + 2 a [cobalamin trafficking protein CblD]  (cytosol)
   Genes: D_dichotoma_M_contig1419_3076_1

778. RXN-19369
   2 ATP + 2 cob(II)alamin-[CblC-CblD complex] + a [reduced flavoprotein] + 2 an apo-methylmalonyl-CoA mutase => 2 triphosphate + 2 adenosylcobalamin-[methylmalonyl-CoA mutase] + an [oxidized flavoprotein] + 2 a [cyanocobalamin reductase CblC] + 2 a [cobalamin trafficking protein CblD]  (cytosol)
   Genes: D_dichotoma_M_contig1419_3076_1

779. RXN-19389
   4-hydroxyamphetamine + dioxygen + 2 L-ascorbate + 2 H+ => 4-hydroxynorephedrine + 2 monodehydroascorbate radical + H2O  (cytosol)
   Genes: D_dichotoma_M_contig2810_9721_1

780. RXN-19390
   (S)-amphetamine + dioxygen + 2 L-ascorbate + 2 H+ => (1R,2S)-norephedrine + 2 monodehydroascorbate radical + H2O  (cytosol)
   Genes: D_dichotoma_M_contig2810_9721_1

781. RXN-19391
   amphetamine + dioxygen + NADPH => N-(1-phenylpropan-2-yl)hydroxylamine + H2O + NADP+  (cytosol)
   Genes: (D_dichotoma_M_contig4738_14764_1 and D_dichotoma_M_contig3042_10547_1 and D_dichotoma_M_contig591_16774_1) or (D_dichotoma_M_contig810_18959_1) or (D_dichotoma_M_contig3823_12692_1 and D_dichotoma_M_contig15_3570_1) or (D_dichotoma_M_contig2044_6534_1) or (D_dichotoma_M_contig2044_6533_1)

782. RXN-19392
   N-(1-phenylpropan-2-yl)hydroxylamine + dioxygen + NADPH + H+ => 2 H2O + NADP+ + (E)-N-(1-phenylpropan-2-ylidene)hydroxylamine  (cytosol)
   Genes: (D_dichotoma_M_contig3823_12692_1 and D_dichotoma_M_contig15_3570_1) or (D_dichotoma_M_contig2044_6533_1) or (D_dichotoma_M_contig4738_14764_1 and D_dichotoma_M_contig3042_10547_1 and D_dichotoma_M_contig591_16774_1) or (D_dichotoma_M_contig810_18959_1) or (D_dichotoma_M_contig2044_6534_1)

783. RXN-19393
   methamphetamine + dioxygen + NADPH => N-methyl-N-[(2S)-1-phenylpropan-2-yl]hydroxylamine + H2O + NADP+  (cytosol)
   Genes: (D_dichotoma_M_contig4738_14764_1 and D_dichotoma_M_contig3042_10547_1 and D_dichotoma_M_contig591_16774_1) or (D_dichotoma_M_contig810_18959_1) or (D_dichotoma_M_contig3823_12692_1 and D_dichotoma_M_contig15_3570_1) or (D_dichotoma_M_contig2044_6534_1) or (D_dichotoma_M_contig2044_6533_1)

784. RXN-19394
   N-methyl-N-[(2S)-1-phenylpropan-2-yl]hydroxylamine + dioxygen + NADPH + H+ => (Z)-methyl(oxido)(1-phenylpropan-2-ylidene)azanium + 2 H2O + NADP+  (cytosol)
   Genes: (D_dichotoma_M_contig4738_14764_1 and D_dichotoma_M_contig3042_10547_1 and D_dichotoma_M_contig591_16774_1) or (D_dichotoma_M_contig3823_12692_1 and D_dichotoma_M_contig15_3570_1) or (D_dichotoma_M_contig2044_6533_1) or (D_dichotoma_M_contig810_18959_1) or (D_dichotoma_M_contig2044_6534_1)

785. holo-[acyl-carrier-protein] synthase
   an apo [peptidyl-carrier protein] + CoA => adenosine 3',5'-bisphosphate + a holo [peptidyl-carrier protein] + H+  (cytosol)
   Genes: (D_dichotoma_M_contig41_13412_1) or (D_dichotoma_M_contig434_13976_1) or (D_dichotoma_M_contig176_5079_1)

786. RXN-19504
   cyclic ADP-ribose + H2O => 1-(5-phospho-β-D-ribosyl)-AMP + 3 H+  (cytosol)
   Genes: D_dichotoma_M_contig923_19970_1

787. RXN-19547
   felinine + H2O => 3-methyl-3-sulfanylbutan-1-ol + pyruvate + ammonium  (cytosol)
   Genes: (D_dichotoma_M_contig237_8063_1) or (D_dichotoma_M_contig2043_6531_1) or (D_dichotoma_M_contig1340_2591_1) or (D_dichotoma_M_contig2392_8158_1) or (D_dichotoma_M_contig2146_7092_1)

788. RXN-19550
   S-(1-hydroxyhexan-3-yl)-L-cysteine + H2O => 3-sulfanylhexan-1-ol + pyruvate + ammonium  (cytosol)
   Genes: (D_dichotoma_M_contig2392_8158_1) or (D_dichotoma_M_contig1340_2591_1) or (D_dichotoma_M_contig2043_6531_1) or (D_dichotoma_M_contig2146_7092_1) or (D_dichotoma_M_contig237_8063_1)

789. RXN-19552
   H2O + S-(4-hydroxy-3-methylbutan-2-yl)-L-cysteine => 2-methyl-3-sulfanylbutan-1-ol + pyruvate + ammonium  (cytosol)
   Genes: (D_dichotoma_M_contig237_8063_1) or (D_dichotoma_M_contig1340_2591_1) or (D_dichotoma_M_contig2043_6531_1) or (D_dichotoma_M_contig2392_8158_1) or (D_dichotoma_M_contig2146_7092_1)

790. RXN-19554
   S-(5-hydroxypentan-3-yl)-L-cysteine + H2O => 3-sulfanylpentan-1-ol + pyruvate + ammonium  (cytosol)
   Genes: (D_dichotoma_M_contig2392_8158_1) or (D_dichotoma_M_contig1340_2591_1) or (D_dichotoma_M_contig2043_6531_1) or (D_dichotoma_M_contig2146_7092_1) or (D_dichotoma_M_contig237_8063_1)

791. RXN-19556
   S-(4-hydroxy-2-methylpentan-2-yl)-L-cysteine + H2O => 4-methyl-4-sulfanylpentan-2-ol + ammonium + pyruvate  (cytosol)
   Genes: (D_dichotoma_M_contig237_8063_1) or (D_dichotoma_M_contig1340_2591_1) or (D_dichotoma_M_contig2043_6531_1) or (D_dichotoma_M_contig2392_8158_1) or (D_dichotoma_M_contig2146_7092_1)

792. RXN-19558
   S-(4-oxo-2-methylpentan-2-yl)-L-cysteine + H2O => pyruvate + ammonium + 4-methyl-4-sulfanylpentan-2-one  (cytosol)
   Genes: (D_dichotoma_M_contig2392_8158_1) or (D_dichotoma_M_contig1340_2591_1) or (D_dichotoma_M_contig2043_6531_1) or (D_dichotoma_M_contig2146_7092_1) or (D_dichotoma_M_contig237_8063_1)

793. RXN-19560
   H2O + S-benzyl-L-cysteine => benzyl thiol + pyruvate + ammonium  (cytosol)
   Genes: (D_dichotoma_M_contig1340_2591_1) or (D_dichotoma_M_contig2043_6531_1) or (D_dichotoma_M_contig237_8063_1) or (D_dichotoma_M_contig2146_7092_1) or (D_dichotoma_M_contig2392_8158_1)

794. RXN-19562
   S-ethyl-L-cysteine + H2O => ethanethiol + pyruvate + ammonium  (cytosol)
   Genes: (D_dichotoma_M_contig237_8063_1) or (D_dichotoma_M_contig1340_2591_1) or (D_dichotoma_M_contig2043_6531_1) or (D_dichotoma_M_contig2392_8158_1) or (D_dichotoma_M_contig2146_7092_1)

795. RXN-19583
   S-fenclorimyl-L-cysteine + H2O => 6-chloro-2-phenyl-4-sulfanylpyrimidine + pyruvate + ammonium  (cytosol)
   Genes: (D_dichotoma_M_contig2392_8158_1) or (D_dichotoma_M_contig1340_2591_1) or (D_dichotoma_M_contig2043_6531_1) or (D_dichotoma_M_contig2146_7092_1) or (D_dichotoma_M_contig237_8063_1)

796. RXN-19609
   2,2-dichloroacetate + H2O => glyoxylate + 2 chloride + 2 H+  (cytosol)
   Genes: (D_dichotoma_M_contig385_12755_1) or (D_dichotoma_M_contig431_13909_1) or (D_dichotoma_M_contig1242_1915_1) or (D_dichotoma_M_contig1424_3118_1) or (D_dichotoma_M_contig193_5905_1) or (D_dichotoma_M_contig2241_7511_1) or (D_dichotoma_M_contig749_18324_1) or (D_dichotoma_M_contig1613_4290_1 and D_dichotoma_M_contig1613_4287_1 and D_dichotoma_M_contig1013_209_1) or (D_dichotoma_M_contig432_13923_1) or (D_dichotoma_M_contig381_12657_1) or (D_dichotoma_M_contig457_14424_1) or (D_dichotoma_M_contig196_6056_1) or (D_dichotoma_M_contig124_1899_1) or (D_dichotoma_M_contig812_18973_1) or (D_dichotoma_M_contig338_11535_1) or (D_dichotoma_M_contig263_9061_1) or (D_dichotoma_M_contig1318_2449_1) or (D_dichotoma_M_contig909_19820_1) or (D_dichotoma_M_contig512_15534_1) or (D_dichotoma_M_contig789_18709_1 and D_dichotoma_M_contig2942_10169_1 and D_dichotoma_M_contig3068_10615_1 and D_dichotoma_M_contig1189_1514_1 and D_dichotoma_M_contig1424_3117_1 and D_dichotoma_M_contig1088_750_1 and D_dichotoma_M_contig1424_3119_1 and D_dichotoma_M_contig1189_1515_1 and D_dichotoma_M_contig789_18706_1) or (D_dichotoma_M_contig1218_1755_1) or (D_dichotoma_M_contig77_18559_1) or (D_dichotoma_M_contig789_18709_1 and D_dichotoma_M_contig2942_10169_1 and D_dichotoma_M_contig1613_4290_1 and D_dichotoma_M_contig3068_10615_1 and D_dichotoma_M_contig1189_1514_1 and D_dichotoma_M_contig1613_4287_1 and D_dichotoma_M_contig1424_3117_1 and D_dichotoma_M_contig1088_750_1 and D_dichotoma_M_contig385_12755_1 and D_dichotoma_M_contig1424_3119_1 and D_dichotoma_M_contig1189_1515_1 and D_dichotoma_M_contig789_18706_1 and D_dichotoma_M_contig1013_209_1) or (D_dichotoma_M_contig281_9719_1) or (D_dichotoma_M_contig909_19820_1 and D_dichotoma_M_contig338_11535_1) or (D_dichotoma_M_contig85_19297_1) or (D_dichotoma_M_contig481_14920_1) or (D_dichotoma_M_contig914_19888_1) or (D_dichotoma_M_contig43_13879_1) or (D_dichotoma_M_contig789_18709_1 and D_dichotoma_M_contig1189_1514_1 and D_dichotoma_M_contig1189_1515_1 and D_dichotoma_M_contig789_18706_1) or (D_dichotoma_M_contig2942_10169_1 and D_dichotoma_M_contig1424_3119_1 and D_dichotoma_M_contig3068_10615_1 and D_dichotoma_M_contig1424_3117_1) or (D_dichotoma_M_contig125_1956_1) or (D_dichotoma_M_contig4472_14204_1 and D_dichotoma_M_contig1211_1706_1 and D_dichotoma_M_contig2409_8248_1 and D_dichotoma_M_contig1948_6005_1 and D_dichotoma_M_contig2225_7431_1 and D_dichotoma_M_contig1444_3258_1) or (D_dichotoma_M_contig34_11587_1)

797. D-aminoacyl-tRNA deacylase
   a glycyl-[tRNAAla] + H2O => glycine + a tRNAAla + H+  (cytosol)
   Genes: (D_dichotoma_M_contig2637_9080_1) or (D_dichotoma_M_contig32_11036_1)

798. D-aminoacyl-tRNA deacylase
   a D-tyrosyl-[tRNATyr] + H2O => D-tyrosine + a tRNATyr + H+  (cytosol)
   Genes: (D_dichotoma_M_contig2637_9080_1) or (D_dichotoma_M_contig32_11036_1)

799. D-aminoacyl-tRNA deacylase
   a D-aspartyl-[tRNAasp] + H2O => D-aspartate + tRNAasp + H+  (cytosol)
   Genes: (D_dichotoma_M_contig2637_9080_1) or (D_dichotoma_M_contig32_11036_1)

800. D-aminoacyl-tRNA deacylase
   a D-tryptophanyl-[tRNATrp] + H2O => H+ + D-tryptophan + a tRNATrp  (cytosol)
   Genes: (D_dichotoma_M_contig32_11036_1) or (D_dichotoma_M_contig2637_9080_1)

801. D-tryptophan:oxygen 2,3-oxidoreductase (decyclizing)
   D-tryptophan + dioxygen => N-formyl-D-kynurenine  (cytosol)
   Genes: D_dichotoma_M_contig955_20271_1

802. malate dehydrogenase (decarboxylating) (NAD+)
   (S)-malate + NAD+ => pyruvate + CO2 + NADH  (cytosol)
   Genes: (D_dichotoma_M_contig692_17804_1) or (D_dichotoma_M_contig318_10969_1)

803. RXN-19758
   H2O + an α(1,5)-L-arabinan with α(1,2) and α(1,3) branching => an α(1,5)-L-arabinan with α(1,3) branching + α-L-arabinofuranose  (cytosol)
   Genes: D_dichotoma_M_contig1538_3795_1

804. RXN-19757
   an α(1,5)-L-arabinan with α(1,3) branching + H2O => an α(1,5)-L-arabinan + α-L-arabinofuranose  (cytosol)
   Genes: D_dichotoma_M_contig1538_3795_1

805. alpha-L-arabinan arabinofuranohydrolase
   an α(1,5)-L-arabinan + H2O => α-L-arabinofuranose + an α(1,5)-L-arabinan  (cytosol)
   Genes: D_dichotoma_M_contig1538_3795_1

806. RXN-19765
   p-nitrophenyl-β-D-galactoside + H2O => 4-nitrophenol + Galactose + H+  (cytosol)
   Genes: (D_dichotoma_M_contig237_8065_1) or (D_dichotoma_M_contig2515_8659_1) or (D_dichotoma_M_contig100_78_1) or (D_dichotoma_M_contig1541_3825_1 and D_dichotoma_M_contig2515_8659_1) or (D_dichotoma_M_contig1541_3825_1)

807. RXN-19769
   p-nitrophenyl-α-L-arabinofuranoside + H2O => 4-nitrophenol + α-L-arabinofuranose + H+  (cytosol)
   Genes: D_dichotoma_M_contig1538_3795_1

808. ATP:sedoheptulose 7-phosphate
   ATP + D-sedoheptulose => ADP + D-sedoheptulose 1-phosphate + H+  (cytosol)
   Genes: (D_dichotoma_M_contig1002_118_1) or (D_dichotoma_M_contig2068_6639_1) or (D_dichotoma_M_contig559_16308_1) or (D_dichotoma_M_contig398_13057_1) or (D_dichotoma_M_contig10_53_1)

809. RXN-19921
   2''-O-acetyl-ADP-ribose <=> 3''-O-acetyl-ADP-ribose  (cytosol)

810. vitamin-K-epoxide reductase (warfarin-insensitive)
   L-dithiothreitol + vitamin K 2,3-epoxide => oxidized dithiothreitol + 2-hydroxy-2-methyl-3-phytyl-2,3-dihydronaphthoquinone  (cytosol)
   Genes: D_dichotoma_M_contig70_17900_1

811. RXN-19940
   a [peptide] with a C-terminal L-lysine + H2O => a peptide + L-lysine  (cytosol)
   Genes: (D_dichotoma_M_contig2313_7838_1) or (D_dichotoma_M_contig1250_1960_1) or (D_dichotoma_M_contig778_18622_1) or (D_dichotoma_M_contig2348_7976_1) or (D_dichotoma_M_contig2932_10148_1) or (D_dichotoma_M_contig2348_7974_1) or (D_dichotoma_M_contig1381_2826_1 and D_dichotoma_M_contig1381_2828_1 and D_dichotoma_M_contig2348_7975_1) or (D_dichotoma_M_contig2121_6968_1) or (D_dichotoma_M_contig1381_2826_1 and D_dichotoma_M_contig2348_7975_1) or (D_dichotoma_M_contig2348_7973_1) or (D_dichotoma_M_contig1381_2828_1 and D_dichotoma_M_contig708_17975_1 and D_dichotoma_M_contig2348_7975_1 and D_dichotoma_M_contig1323_2493_1 and D_dichotoma_M_contig2348_7976_1 and D_dichotoma_M_contig2313_7837_1 and D_dichotoma_M_contig783_18667_1 and D_dichotoma_M_contig1381_2826_1 and D_dichotoma_M_contig3040_10543_1) or (D_dichotoma_M_contig252_8681_1) or (D_dichotoma_M_contig1381_2826_1 and D_dichotoma_M_contig1381_2828_1 and D_dichotoma_M_contig2348_7976_1 and D_dichotoma_M_contig2348_7975_1) or (D_dichotoma_M_contig1381_2826_1) or (D_dichotoma_M_contig1381_2825_1)

812. RXN-19995
   2 geranylgeranyl diphosphate + a protein that ends with an XXCC sequence => 2 diphosphate + a geranylgeranylated protein that ends with a XXCC sequence  (cytosol)
   Genes: (D_dichotoma_M_contig555_16241_1) or (D_dichotoma_M_contig421_13682_1) or (D_dichotoma_M_contig669_17603_1) or (D_dichotoma_M_contig1578_4009_1) or (D_dichotoma_M_contig686_17739_1) or (D_dichotoma_M_contig345_11722_1) or (D_dichotoma_M_contig2267_7598_1) or (D_dichotoma_M_contig273_9432_1)

813. RXN-19996
   2 geranylgeranyl diphosphate + a protein that ends with an XCXC sequence => a geranylgeranylated protein that ends with a XCXC sequence + 2 diphosphate  (cytosol)
   Genes: (D_dichotoma_M_contig555_16241_1) or (D_dichotoma_M_contig421_13682_1) or (D_dichotoma_M_contig669_17603_1) or (D_dichotoma_M_contig1578_4009_1) or (D_dichotoma_M_contig686_17739_1) or (D_dichotoma_M_contig345_11722_1) or (D_dichotoma_M_contig2267_7598_1) or (D_dichotoma_M_contig273_9432_1)

814. RXN-19997
   2 geranylgeranyl diphosphate + a protein that ends with an CCXX sequence => a geranylgeranylated protein that ends with a CCXX sequence + 2 diphosphate  (cytosol)
   Genes: (D_dichotoma_M_contig555_16241_1) or (D_dichotoma_M_contig421_13682_1) or (D_dichotoma_M_contig669_17603_1) or (D_dichotoma_M_contig1578_4009_1) or (D_dichotoma_M_contig686_17739_1) or (D_dichotoma_M_contig345_11722_1) or (D_dichotoma_M_contig2267_7598_1) or (D_dichotoma_M_contig273_9432_1)

815. RXN-20069
   succinamate + H2O => succinate + ammonium  (cytosol)
   Genes: (D_dichotoma_M_contig119_1538_1) or (D_dichotoma_M_contig3157_10914_1) or (D_dichotoma_M_contig928_20015_1) or (D_dichotoma_M_contig496_15185_1)

816. RXN-20153
   a 3-oxoacyl-CoA + CoA => an acyl-CoA + acetyl-CoA  (cytosol)
   Genes: (D_dichotoma_M_contig1309_2389_1) or (D_dichotoma_M_contig2821_9759_1) or (D_dichotoma_M_contig210_6862_1) or (D_dichotoma_M_contig2060_6614_1) or (D_dichotoma_M_contig959_20292_1) or (D_dichotoma_M_contig547_16101_1)

817. Acetyl-CoA:N-acetylneuraminate 7-O-acetyltransferase
   N-acetylneuraminate + acetyl-CoA => N-acetyl-7-O-acetylneuraminate + CoA  (cytosol)
   Genes: (D_dichotoma_M_contig404_13263_1) or (D_dichotoma_M_contig268_9241_1) or (D_dichotoma_M_contig686_17739_1) or (D_dichotoma_M_contig268_9240_1)

818. acetyl-CoA:alpha-glucosaminide N-acetyltransferase
   α-D-glucosaminide-[heparan sulfate] + acetyl-CoA <=> N-acetyl-α-D-glucosaminide-[heparan sulfate] + CoA  (cytosol)
   Genes: D_dichotoma_M_contig705_17946_1

819. Acetyl-CoA hydrolase
   H2O + acetyl-CoA => H+ + acetate + CoA  (cytosol)
   Genes: D_dichotoma_M_contig763_18485_1

820. Acetyl-CoA:kanamycin-B N6'-acetyltransferase
   kanamycin B + acetyl-CoA => H+ + N6'-acetylkanamycin-B + CoA  (cytosol)
   Genes: D_dichotoma_M_contig23_7751_1

821. Acetyl-CoA:carnitine O-acetyltransferase
   acetyl-CoA + L-carnitine <=> O-acetyl-L-carnitine + CoA  (cytosol)
   Genes: (D_dichotoma_M_contig11_868_1) or (D_dichotoma_M_contig3112_10787_1)

822. acetyl-CoA:enzyme N6-(dihydrolipoyl)lysine S-acetyltransferase
   acetyl-CoA + dihydrolipoamide => CoA + S-acetyldihydrolipoamide  (cytosol)
   Genes: (D_dichotoma_M_contig531_15860_1) or (D_dichotoma_M_contig526_15758_1) or (D_dichotoma_M_contig1657_4541_1) or (D_dichotoma_M_contig2078_6746_1) or (D_dichotoma_M_contig1936_5958_1) or (D_dichotoma_M_contig1665_4590_1) or (D_dichotoma_M_contig2291_7724_1) or (D_dichotoma_M_contig1705_4805_1) or (D_dichotoma_M_contig451_14321_1) or (D_dichotoma_M_contig41_13415_1) or (D_dichotoma_M_contig1729_4926_1)

823. histone acetyltransferase
   acetyl-CoA + a [histone]-L-lysine => a [histone]-N6-acetyl-L-lysine + CoA + H+  (cytosol)
   Genes: (D_dichotoma_M_contig450_14285_1) or (D_dichotoma_M_contig78_18634_1) or (D_dichotoma_M_contig708_17981_1) or (D_dichotoma_M_contig69_17773_1) or (D_dichotoma_M_contig159_4083_1) or (D_dichotoma_M_contig907_19810_1) or (D_dichotoma_M_contig833_19143_1) or (D_dichotoma_M_contig847_19270_1) or (D_dichotoma_M_contig1322_2490_1) or (D_dichotoma_M_contig1139_1160_1) or (D_dichotoma_M_contig950_20228_1) or (D_dichotoma_M_contig3177_10961_1) or (D_dichotoma_M_contig2156_7142_1) or (D_dichotoma_M_contig708_17979_1) or (D_dichotoma_M_contig2554_8786_1) or (D_dichotoma_M_contig338_11531_1 and D_dichotoma_M_contig338_11530_1) or (D_dichotoma_M_contig1441_3235_1) or (D_dichotoma_M_contig3420_11659_1) or (D_dichotoma_M_contig877_19526_1) or (D_dichotoma_M_contig150_3592_1) or (D_dichotoma_M_contig546_16093_1) or (D_dichotoma_M_contig109_783_1) or (D_dichotoma_M_contig708_17980_1) or (D_dichotoma_M_contig2394_8163_1) or (D_dichotoma_M_contig480_14889_1) or (D_dichotoma_M_contig338_11530_1) or (D_dichotoma_M_contig2171_7205_1) or (D_dichotoma_M_contig240_8210_1) or (D_dichotoma_M_contig3923_12949_1) or (D_dichotoma_M_contig62_17097_1) or (D_dichotoma_M_contig301_10450_1) or (D_dichotoma_M_contig702_17927_1) or (D_dichotoma_M_contig268_9245_1) or (D_dichotoma_M_contig1101_897_1) or (D_dichotoma_M_contig1608_4246_1)

824. histone deacetylase
   a [histone]-N6-acetyl-L-lysine + H2O => a [histone]-L-lysine + acetate  (cytosol)
   Genes: (D_dichotoma_M_contig4_13121_1) or (D_dichotoma_M_contig2521_8683_1) or (D_dichotoma_M_contig1935_5953_1) or (D_dichotoma_M_contig43_13862_1) or (D_dichotoma_M_contig428_13825_1) or (D_dichotoma_M_contig833_19138_1) or (D_dichotoma_M_contig861_19387_1) or (D_dichotoma_M_contig458_14461_1) or (D_dichotoma_M_contig1008_147_1) or (D_dichotoma_M_contig1861_5566_1) or (D_dichotoma_M_contig1024_300_1) or (D_dichotoma_M_contig5_15275_1 and D_dichotoma_M_contig364_12242_1) or (D_dichotoma_M_contig1058_536_1) or (D_dichotoma_M_contig277_9541_1) or (D_dichotoma_M_contig1432_3160_1) or (D_dichotoma_M_contig5_15275_1) or (D_dichotoma_M_contig109_783_1) or (D_dichotoma_M_contig119_1518_1) or (D_dichotoma_M_contig364_12242_1) or (D_dichotoma_M_contig161_4268_1) or (D_dichotoma_M_contig245_8402_1) or (D_dichotoma_M_contig448_14217_1) or (D_dichotoma_M_contig279_9618_1) or (D_dichotoma_M_contig1340_2590_1 and D_dichotoma_M_contig1340_2588_1)

825. RXN-17865
   acetyl-CoA + an N-terminal-L-seryl-[histone H2A] => an N-terminal Nα-acetyl-L-seryl-[histone H2A] + CoA + H+  (cytosol)
   Genes: D_dichotoma_M_contig833_19143_1

826. RXN-17866
   acetyl-CoA + an N-terminal-L-seryl-[histone H4] => an N-terminal Nα-acetyl-L-seryl-[histone H4] + CoA + H+  (cytosol)
   Genes: D_dichotoma_M_contig833_19143_1

827. RXN-17867
   acetyl-CoA + an N-terminal L-methionyl-L-lysyl-[protein] => an N-terminal Nα-acetyl-L-methionyl-L-lysyl-[protein] + CoA + H+  (cytosol)
   Genes: D_dichotoma_M_contig159_4083_1

828. RXN-17868
   acetyl-CoA + an N-terminal-L-methionyl-L-valyl-[protein] => an N-terminal Nα-acetyl-L-methionyl-L-valyl-[protein] + CoA + H+  (cytosol)
   Genes: D_dichotoma_M_contig159_4083_1

829. RXN-17869
   acetyl-CoA + an N-terminal-L-methionyl-L-alanyl-[protein] => an N-terminal-Nα-acetyl-L-methionyl-L-alanyl-[protein] + CoA + H+  (cytosol)
   Genes: D_dichotoma_M_contig159_4083_1

830. RXN-17870
   acetyl-CoA + an N-terminal-L-methionyl-L-seryl-[protein] => an N-terminal Nα-acetyl-L-methionyl-L-seryl-[protein] + CoA + H+  (cytosol)
   Genes: D_dichotoma_M_contig159_4083_1

831. RXN-17871
   acetyl-CoA + an N-terminal-L-methionyl-L-threonyl-[protein] => an N-terminal Nα-acetyl-L-methionyl-L-threonyl-[protein] + CoA + H+  (cytosol)
   Genes: D_dichotoma_M_contig159_4083_1

832. RXN-17872
   acetyl-CoA + an N-terminal L-methionyl-[transmembrane protein] => an N-terminal Nα-acetyl-L-methionyl-[transmembrane protein] + CoA + H+  (cytosol)
   Genes: (D_dichotoma_M_contig1139_1160_1) or (D_dichotoma_M_contig490_15096_1) or (D_dichotoma_M_contig106_545_1)

833. RXN-19733
   acetyl-CoA + felinine => N-acetylfelinine + CoA + H+  (cytosol)
   Genes: D_dichotoma_M_contig1201_1641_1

834. Acetyl-CoA:N-acetylneuraminate 9-O-acetyltransferase
   N-acetylneuraminate + acetyl-CoA => N-acetyl-9-O-acetylneuraminate + CoA  (cytosol)
   Genes: (D_dichotoma_M_contig404_13263_1) or (D_dichotoma_M_contig268_9241_1) or (D_dichotoma_M_contig686_17739_1) or (D_dichotoma_M_contig268_9240_1)

835. TAT
   acetyl-CoA + an [α-tubuline]-L-lysine => an [α-tubulin]-N6-acetyl-L-lysine + H+ + CoA  (cytosol)
   Genes: D_dichotoma_M_contig948_20200_1

836. 2-acylglycerol O-acyltransferase
   an acyl-CoA + a 2-acylglycerol => a 1,2-diglyceride + CoA  (cytosol)
   Genes: (D_dichotoma_M_contig13_2308_1) or (D_dichotoma_M_contig1618_4318_1) or (D_dichotoma_M_contig22_7325_1) or (D_dichotoma_M_contig913_19877_1) or (D_dichotoma_M_contig43_13876_1) or (D_dichotoma_M_contig1_7_1)

837. acyl-CoA:retinol O-acyltransferase
   all-trans-retinol + an acyl-CoA <=> an all-trans-retinyl ester + CoA  (cytosol)
   Genes: (D_dichotoma_M_contig13_2308_1) or (D_dichotoma_M_contig1_7_1) or (D_dichotoma_M_contig22_7325_1) or (D_dichotoma_M_contig1093_812_1 and D_dichotoma_M_contig5_15292_1 and D_dichotoma_M_contig5_15293_1 and D_dichotoma_M_contig5_15291_1)

838. RXN-19427
   2-oleoylglycerol + an acyl-CoA => a 1-acyl,2-oleoyl-sn-glycerol + CoA  (cytosol)
   Genes: (D_dichotoma_M_contig1618_4318_1) or (D_dichotoma_M_contig13_2308_1) or (D_dichotoma_M_contig1_7_1) or (D_dichotoma_M_contig43_13876_1) or (D_dichotoma_M_contig22_7325_1) or (D_dichotoma_M_contig913_19877_1)

839. RXN-20352
   an acyl-CoA + sphingosine => a sphingosine ceramide + CoA + H+  (cytosol)
   Genes: (D_dichotoma_M_contig165_4500_1) or (D_dichotoma_M_contig1736_4966_1)

840. RXN-20403
   an acyl-CoA + a sphinga-4,8-dienine => a (4E)-4-sphinga-4,8-dienine ceramide + CoA + H+  (cytosol)
   Genes: (D_dichotoma_M_contig165_4500_1) or (D_dichotoma_M_contig1736_4966_1)

841. RXN-20404
   an acyl-CoA + (4E,8Z)-sphinga-4,8-dienine => CoA + H+ + a (4E,8Z)-4-sphinga-4,8-dienine ceramide  (cytosol)
   Genes: (D_dichotoma_M_contig165_4500_1) or (D_dichotoma_M_contig1736_4966_1)

842. RXN-20405
   an acyl-CoA + (4E,8E)-sphinga-4,8-dienine => a (4E,8E)-sphinga-4,8-dienine ceramide + CoA + H+  (cytosol)
   Genes: (D_dichotoma_M_contig165_4500_1) or (D_dichotoma_M_contig1736_4966_1)

843. acyl-CoA:sphingosine N-acyltransferase
   an acyl-CoA + a sphingoid base => a ceramide + CoA + H+  (cytosol)
   Genes: (D_dichotoma_M_contig165_4500_1) or (D_dichotoma_M_contig1736_4966_1)

844. arylsulfatase
   4-nitrocatecholsulfate + H2O => 4-nitrocatechol + sulfate + H+  (cytosol)
   Genes: (D_dichotoma_M_contig2452_8411_1 and D_dichotoma_M_contig585_16706_1 and D_dichotoma_M_contig37_12398_1 and D_dichotoma_M_contig585_16707_1) or (D_dichotoma_M_contig1596_4138_1) or (D_dichotoma_M_contig2844_9818_1 and D_dichotoma_M_contig1562_3935_1 and D_dichotoma_M_contig1431_3155_1 and D_dichotoma_M_contig134_2579_1) or (D_dichotoma_M_contig1527_3738_1)

845. RXN-20368
   myristoyl-CoA + sphinganine => N-(myristoyl)-sphinganine + CoA + H+  (cytosol)
   Genes: (D_dichotoma_M_contig165_4500_1) or (D_dichotoma_M_contig1736_4966_1)

846. RXN-20459
   S-adenosyl-L-methionine <=> (R)-S-adenosyl-L-methionine  (cytosol)

847. RXN-20505
   a 3-dehydrosphinganine + NADPH + H+ => a sphinganine + NADP+  (cytosol)
   Genes: (D_dichotoma_M_contig265_9120_1) or (D_dichotoma_M_contig752_18365_1)

848. RXN-20524
   CTP + a 1-acyl-2-arachidonoyl-sn-glycerol 3-phosphate + H+ => a CDP-1-acyl-2-arachidonoyl-glycerol + diphosphate  (cytosol)
   Genes: (D_dichotoma_M_contig1724_4913_1) or (D_dichotoma_M_contig65_17439_1) or (D_dichotoma_M_contig106_545_1) or (D_dichotoma_M_contig71_17990_1) or (D_dichotoma_M_contig566_16418_1) or (D_dichotoma_M_contig1493_3533_1) or (D_dichotoma_M_contig54_16003_1)

849. diacylglycerol cholinephosphotransferase
   an 1-acyl-2-arachidonoyl-sn-glycerol + CDP-choline => a 1-acyl-2-arachidonoyl-phosphatidylcholine + CMP + H+  (cytosol)
   Genes: (D_dichotoma_M_contig65_17439_1) or (D_dichotoma_M_contig1724_4913_1) or (D_dichotoma_M_contig3279_11267_1)

850. RXN-20538
   1-stearoyl-2-arachidonoyl-sn-glycero-3-phospho-1D-myo-inositol 4,5-biphosphate + H2O => 1-stearoyl-2-arachidonoyl-sn-glycerol + D-myo-inositol (1,4,5)-trisphosphate + H+  (cytosol)
   Genes: (D_dichotoma_M_contig623_17123_1 and D_dichotoma_M_contig850_19298_1 and D_dichotoma_M_contig1871_5624_1) or (D_dichotoma_M_contig228_7666_1) or (D_dichotoma_M_contig1875_5635_1) or (D_dichotoma_M_contig637_17310_1)

851. RXN-20549
   a 2-lyso-(N-acyl)ethanolamine plasmalogen + H2O => a 1-O-(alk-1-enyl)-sn-3-phosphoglycerol + an N-acylethanolamine + H+  (cytosol)
   Genes: D_dichotoma_M_contig2868_9886_1

852. RXN-20557
   an sn-glycero-3-phospho-N-(acyl)ethanolamine + H2O => an N-acylethanolamine + sn-glycerol 3-phosphate + H+  (cytosol)
   Genes: (D_dichotoma_M_contig1620_4347_1 and D_dichotoma_M_contig3031_10522_1 and D_dichotoma_M_contig1101_903_1) or (D_dichotoma_M_contig1620_4347_1) or (D_dichotoma_M_contig3031_10522_1) or (D_dichotoma_M_contig71_18007_1)

853. RXN-20617
   3 S-adenosyl-L-methionine + a [histone H3]-L-lysine-9 => 3 S-adenosyl-L-homocysteine + a [histone H3] N6,N6,N6-trimethyl-L-lysine-9 + 3 H+  (cytosol)
   Genes: (D_dichotoma_M_contig948_20197_1) or (D_dichotoma_M_contig1087_744_1) or (D_dichotoma_M_contig100_98_1) or (D_dichotoma_M_contig385_12751_1) or (D_dichotoma_M_contig326_11216_1) or (D_dichotoma_M_contig483_14955_1) or (D_dichotoma_M_contig3680_12337_1) or (D_dichotoma_M_contig1421_3098_1 and D_dichotoma_M_contig1421_3097_1) or (D_dichotoma_M_contig664_17571_1) or (D_dichotoma_M_contig623_17138_1) or (D_dichotoma_M_contig3092_10700_1) or (D_dichotoma_M_contig107_626_1) or (D_dichotoma_M_contig1421_3101_1) or (D_dichotoma_M_contig2506_8605_1) or (D_dichotoma_M_contig405_13279_1) or (D_dichotoma_M_contig3143_10869_1 and D_dichotoma_M_contig1085_726_1) or (D_dichotoma_M_contig1785_5191_1) or (D_dichotoma_M_contig42_13648_1) or (D_dichotoma_M_contig614_17016_1) or (D_dichotoma_M_contig91_19836_1) or (D_dichotoma_M_contig512_15534_1) or (D_dichotoma_M_contig671_17633_1) or (D_dichotoma_M_contig109_779_1) or (D_dichotoma_M_contig71_18004_1) or (D_dichotoma_M_contig487_15017_1) or (D_dichotoma_M_contig4639_14572_1) or (D_dichotoma_M_contig548_16124_1) or (D_dichotoma_M_contig142_3088_1) or (D_dichotoma_M_contig554_16225_1) or (D_dichotoma_M_contig2550_8779_1 and D_dichotoma_M_contig4639_14572_1) or (D_dichotoma_M_contig2819_9737_1) or (D_dichotoma_M_contig1454_3322_1) or (D_dichotoma_M_contig1421_3098_1) or (D_dichotoma_M_contig176_5078_1) or (D_dichotoma_M_contig1421_3098_1 and D_dichotoma_M_contig1421_3097_1 and D_dichotoma_M_contig3092_10700_1 and D_dichotoma_M_contig1163_1354_1) or (D_dichotoma_M_contig719_18086_1) or (D_dichotoma_M_contig1454_3323_1) or (D_dichotoma_M_contig746_18302_1) or (D_dichotoma_M_contig909_19823_1) or (D_dichotoma_M_contig53_15813_1) or (D_dichotoma_M_contig107_626_1 and D_dichotoma_M_contig107_625_1) or (D_dichotoma_M_contig759_18418_1) or (D_dichotoma_M_contig719_18085_1) or (D_dichotoma_M_contig1866_5589_1) or (D_dichotoma_M_contig2876_9925_1) or (D_dichotoma_M_contig699_17852_1) or (D_dichotoma_M_contig571_16493_1) or (D_dichotoma_M_contig4612_14540_1) or (D_dichotoma_M_contig326_11217_1) or (D_dichotoma_M_contig11_855_1) or (D_dichotoma_M_contig525_15750_1) or (D_dichotoma_M_contig1421_3098_1 and D_dichotoma_M_contig1421_3097_1 and D_dichotoma_M_contig1163_1354_1) or (D_dichotoma_M_contig1577_4006_1) or (D_dichotoma_M_contig326_11217_1 and D_dichotoma_M_contig326_11216_1) or (D_dichotoma_M_contig569_16450_1) or (D_dichotoma_M_contig1028_319_1 and D_dichotoma_M_contig1028_320_1 and D_dichotoma_M_contig1028_322_1) or (D_dichotoma_M_contig1250_1957_1) or (D_dichotoma_M_contig293_10132_1) or (D_dichotoma_M_contig245_8402_1) or (D_dichotoma_M_contig136_2699_1) or (D_dichotoma_M_contig3200_11070_1) or (D_dichotoma_M_contig1454_3322_1 and D_dichotoma_M_contig1421_3101_1 and D_dichotoma_M_contig1421_3100_1 and D_dichotoma_M_contig1421_3099_1) or (D_dichotoma_M_contig479_14847_1) or (D_dichotoma_M_contig548_16120_1) or (D_dichotoma_M_contig973_20421_1) or (D_dichotoma_M_contig308_10655_1) or (D_dichotoma_M_contig1421_3097_1) or (D_dichotoma_M_contig1421_3100_1) or (D_dichotoma_M_contig1598_4148_1) or (D_dichotoma_M_contig109_783_1) or (D_dichotoma_M_contig2361_8021_1)

854. RXN-20618
   3 S-adenosyl-L-methionine + a [histone H3]-L-lysine-27 => a [histone H3] N6,N6,N6-trimethyl-L-lysine-27 + 3 H+ + 3 S-adenosyl-L-homocysteine  (cytosol)
   Genes: (D_dichotoma_M_contig3143_10869_1 and D_dichotoma_M_contig1085_726_1) or (D_dichotoma_M_contig100_98_1) or (D_dichotoma_M_contig3092_10700_1) or (D_dichotoma_M_contig1087_744_1) or (D_dichotoma_M_contig385_12751_1) or (D_dichotoma_M_contig2550_8779_1 and D_dichotoma_M_contig4639_14572_1) or (D_dichotoma_M_contig548_16124_1) or (D_dichotoma_M_contig487_15017_1) or (D_dichotoma_M_contig2506_8605_1) or (D_dichotoma_M_contig2819_9737_1) or (D_dichotoma_M_contig42_13648_1) or (D_dichotoma_M_contig3680_12337_1) or (D_dichotoma_M_contig1785_5191_1) or (D_dichotoma_M_contig483_14955_1) or (D_dichotoma_M_contig623_17138_1) or (D_dichotoma_M_contig326_11216_1) or (D_dichotoma_M_contig664_17571_1) or (D_dichotoma_M_contig142_3088_1) or (D_dichotoma_M_contig512_15534_1) or (D_dichotoma_M_contig91_19836_1) or (D_dichotoma_M_contig554_16225_1) or (D_dichotoma_M_contig109_779_1) or (D_dichotoma_M_contig71_18004_1) or (D_dichotoma_M_contig614_17016_1) or (D_dichotoma_M_contig671_17633_1) or (D_dichotoma_M_contig405_13279_1) or (D_dichotoma_M_contig107_626_1) or (D_dichotoma_M_contig1454_3322_1) or (D_dichotoma_M_contig4639_14572_1) or (D_dichotoma_M_contig1421_3098_1) or (D_dichotoma_M_contig176_5078_1) or (D_dichotoma_M_contig1421_3098_1 and D_dichotoma_M_contig1421_3097_1 and D_dichotoma_M_contig3092_10700_1 and D_dichotoma_M_contig1163_1354_1) or (D_dichotoma_M_contig719_18086_1) or (D_dichotoma_M_contig1454_3323_1) or (D_dichotoma_M_contig746_18302_1) or (D_dichotoma_M_contig909_19823_1) or (D_dichotoma_M_contig53_15813_1) or (D_dichotoma_M_contig107_626_1 and D_dichotoma_M_contig107_625_1) or (D_dichotoma_M_contig759_18418_1) or (D_dichotoma_M_contig719_18085_1) or (D_dichotoma_M_contig1866_5589_1) or (D_dichotoma_M_contig1421_3101_1) or (D_dichotoma_M_contig2876_9925_1) or (D_dichotoma_M_contig699_17852_1) or (D_dichotoma_M_contig571_16493_1) or (D_dichotoma_M_contig4612_14540_1) or (D_dichotoma_M_contig525_15750_1) or (D_dichotoma_M_contig948_20197_1) or (D_dichotoma_M_contig326_11217_1) or (D_dichotoma_M_contig11_855_1) or (D_dichotoma_M_contig1421_3098_1 and D_dichotoma_M_contig1421_3097_1 and D_dichotoma_M_contig1163_1354_1) or (D_dichotoma_M_contig1577_4006_1) or (D_dichotoma_M_contig1421_3098_1 and D_dichotoma_M_contig1421_3097_1) or (D_dichotoma_M_contig326_11217_1 and D_dichotoma_M_contig326_11216_1) or (D_dichotoma_M_contig569_16450_1) or (D_dichotoma_M_contig1028_319_1 and D_dichotoma_M_contig1028_320_1 and D_dichotoma_M_contig1028_322_1) or (D_dichotoma_M_contig1250_1957_1) or (D_dichotoma_M_contig479_14847_1) or (D_dichotoma_M_contig548_16120_1) or (D_dichotoma_M_contig973_20421_1) or (D_dichotoma_M_contig308_10655_1) or (D_dichotoma_M_contig1421_3097_1) or (D_dichotoma_M_contig1421_3100_1) or (D_dichotoma_M_contig293_10132_1) or (D_dichotoma_M_contig245_8402_1) or (D_dichotoma_M_contig136_2699_1) or (D_dichotoma_M_contig3200_11070_1) or (D_dichotoma_M_contig1454_3322_1 and D_dichotoma_M_contig1421_3101_1 and D_dichotoma_M_contig1421_3100_1 and D_dichotoma_M_contig1421_3099_1) or (D_dichotoma_M_contig1598_4148_1) or (D_dichotoma_M_contig109_783_1) or (D_dichotoma_M_contig2361_8021_1)